Pathway: Ubiquinone and other terpenoid-quinone biosynthesis - Parasphaerochaeta coccoides
KEGG pathway scc00130
Organism: Parasphaerochaeta coccoides (Prokaryotes > Bacteria > Spirochaetota > Parasphaerochaeta)
Genes are placed on KEGG's reference pathway by orthology. The organism may not use every step.
Class: Metabolism > Metabolism of cofactors and vitamins

## Reactions
Phylloquinone => Phylloquinol. Phylloquinone + NADH + H+ <=> Phylloquinol + NAD+ (R03816, EC 1.6.5.2). Catalysed by NAD(P)H dehydrogenase (quinone): Spico_0071.
Menaquinone => Menaquinol. Menaquinone + H+ + NADH <=> Menaquinol + NAD+ (R02964, EC 1.6.5.2). Catalysed by NAD(P)H dehydrogenase (quinone): Spico_0071.
